Organism: Hoskinsella hominis. Proteins placed by automatic annotation (unreviewed entries).

Sub-pathway: phenylpyruvate from prephenate
Step 1 of 1: prephenate dehydratase (EC 4.2.1.51); chorismate mutase (EC 5.4.99.5). Genes: H9Q80_04800 (A0A7G9GR42)
  prephenate + H(+) = 3-phenylpyruvate + CO2 + H2O [RHEA:21648]
  chorismate = prephenate [RHEA:13897]

Pathway: L-phenylalanine biosynthesis (amino-acid biosynthesis) in Hoskinsella hominis.
